MapMan bin: Phytohormone action > abscisic acid > perception and signalling > receptor activities > cytoplasm-localized receptor complex > regulatory phosphatase component
Species: Carpinus fangiana
Database: MapMan bin assignment (PLAZA 5.0)
Identifier: 11.1.2.1.1.2
Parent bin: Phytohormone action > abscisic acid > perception and signalling > receptor activities > cytoplasm-localized receptor complex

Genes assigned to this bin (1):
- Cfa003561
